# RNA processing > RNA modification > tRNA methylation > TRM9-TRM112 tRNA uridine-methyltransferase complex > component TRM112

Organism: Asparagus officinalis
Source: MapMan bin assignment (PLAZA 5.0)

Genes assigned to this bin (1):
- evm.TU.AsparagusV1_03.1812.V1.1

Identifier: 16.5.7.4.2
Parent bin: RNA processing > RNA modification > tRNA methylation > TRM9-TRM112 tRNA uridine-methyltransferase complex
